# Sphingolipid metabolism - Candidatus Pelagisphaera phototrophica
KEGG pathway ppht00600
Organism: Candidatus Pelagisphaera phototrophica (Prokaryotes > Bacteria > Verrucomicrobiota > Pelagisphaera)
Projected from a reference pathway through KEGG orthologs, so not all of it need apply to this organism.
Class: Metabolism > Lipid metabolism

[Reactions]
  Sulfatide => Galactosylceramide. Sulfatide + H2O <=> Galactosylceramide + Sulfate (R04856, EC 3.1.6.1). Catalysed by arylsulfatase: GA004_02730, GA004_03305, GA004_10025, GA004_10315, GA004_11455, GA004_14005.
  GM4 => Galactosylceramide. Galactosylceramide + N-Acetylneuraminate <=> GM4 + H2O (R04018, EC 3.2.1.18). Catalysed by sialidase-1: GA004_05025, GA004_10660.
  GM3 => Lactosylceramide. Lactosylceramide + N-Acetylneuraminate <=> GM3 + H2O (R03491, EC 3.2.1.18). Catalysed by sialidase-1: GA004_05025, GA004_10660.
